A KEGG organism pathway
Organism: Herminiimonas arsenicoxydans (Prokaryotes > Bacteria > Betaproteobacteria > Herminiimonas)
Derived from the reference map by orthology, which does not show that the pathway is active here.

## Interactions and regulation (reference wiring, genes placed by orthology)
* Key: -> activation, -| inhibition, => induced expression, =| repressed expression, --- binding, -+- dissociation, ..> indirect effect, -/- lost interaction, ... state change.
* Orthophosphate is linked to phoR2 (relation type not given)
* phoR2 -> phoB2/phoB1 (phosphorylation)
* Nitrate/Nitrite is linked to HEAR1653 [narX] (relation type not given)
* HEAR1653 [narX] -> narL (phosphorylation)
* narL =| HEAR3333 [frdA]; HEAR3327 [frdB]; HEAR3328 [frdC]; HEAR3329 [frdD]
* narL => narG; narH; narJ; narI
* Potassium cation is linked to risS (relation type not given)
* risS -> ompR1 (phosphorylation)
* Copper is linked to cusS2/cusS1/HEAR0605 [cusS] (relation type not given)
* cusS2/cusS1/HEAR0605 [cusS] -> cusR2/cusR1/HEAR0604 [cusR] (phosphorylation)
* cusR2/cusR1/HEAR0604 [cusR] => conserved hypothetical protein/HEAR0535 [cusF]; HEAR3244 [cusB]/HEAR0533 [cusB]/HEAR1556 [cusB]; cusA1/cusA2/cusA3
* Potassium cation -> kdpD
* kdpD -> kdpE (phosphorylation)
* kdpE => kdpA; kdpB; kdpC
* glnD -> glnB/HEAR1599 [glnB]/HEAR0524 [glnB]
* glnB/HEAR1599 [glnB]/HEAR0524 [glnB] -> glnL
* glnL -> glnG (phosphorylation)
* Nitrogen is linked to glnL and HEAR0131 [ntrY] (relation type not given)
* HEAR0131 [ntrY] -> HEAR0130 [ntrX] (phosphorylation)
* HEAR2773 [pilS] -> the complex of pilR + rpoN (phosphorylation)
* the complex of pilR + rpoN => HEAR2619 [pilA]
* the complex of HEAR2744 [pilJ] + HEAR2743 [chpA] + HEAR2745 [pilI] -> pilG; pilH (phosphorylation)
* the complex of cheA/HEAR0952 [cheA] + aer group (aer, tar1, tar2, tar3, HEAR3194 [mcp], HEAR3262 [mcp], HEAR2588 [mcp], HEAR3088 [mcp], HEAR0017 [mcp], HEAR1793 [mcp]) + cheW3 group (cheW3, cheW2, cheW4, cheW1) -> cheY/HEAR1300 [cheY]; cheB; HEAR0155 [cheV] (phosphorylation)
* cheB -| aer group (demethylation)
* cheR -> aer group (methylation)
* Succinate/Fumarate is linked to HEAR0412 [dctS] (relation type not given)
* HEAR0412 [dctS] -> dctR (phosphorylation)
* dctR => dctP; HEAR1468 [dctM]
* HEAR1004 [algZ] -> HEAR1005 [algR] (phosphorylation)
* HEAR2697 [regB] -> HEAR2696 [regA] (phosphorylation)
* HEAR2696 [regA] => nirM group (nirM, aoxD, HEAR0823 [CYC], HEAR1482 [CYC]); petA; petB; petC; fixN; fixO; HEAR1642 [ccoQ]; ccoP/HEAR3246 [ccoP]; cydA; cydB; HEAR1376 [cydX]
* HEAR1903 [flgM] -| fliA

## Genes
* phoR2 (HEAR1113): Phosphate regulon sensor protein PhoR [K07636; EC 2.7.13.3]
* phoB2 (HEAR1112): Phosphate regulon transcriptional regulatory protein PhoB [K07657]
* phoB1 (HEAR0492): Phosphate regulon transcriptional regulatory protein PhoB [K07657]
* pstS2 (HEAR1107): Phosphate-binding periplasmic protein precursor (PBP) [K02040]
* pstS1a (HEAR0486): ABC-type phosphate transport system, periplasmic component [K02040]
* pstS1b (HEAR0498): Phosphate-binding periplasmic protein precursor (PBP) [K02040]
* risS (HEAR1908): Sensor protein [K07638; EC 2.7.13.3]
* ompR1 (HEAR1907): Transcriptional regulatory protein OmpR [K07659]
* mucD (HEAR2068): Peptidase S1 [K04771; EC 3.4.21.107]
* HEAR1042: putative Secretion protein HlyD [K07799]
* cusS2 (HEAR1553): Sensor kinase CusS [K07644; EC 2.7.13.3]
* cusS1 (HEAR0537): Sensor kinase CusS [K07644; EC 2.7.13.3]
* HEAR0605: putative Heavy metal sensor kinase [K07644; EC 2.7.13.3]
* cusR2 (HEAR1552): Transcriptional regulatory protein CusR [K07665]
* HEAR0604: Heavy metal response transcriptional activator protein [K07665]
* cusR1 (HEAR0538): Transcriptional regulatory protein CusR [K07665]
* HEAR0535: Conserved hypothetical protein, putative cation efflux system protein CusF [K07810]
* conserved hypothetical protein (HEAR1554): putative exported protein [K07810]
* HEAR3244: Putative heavy metal efflux system protein [K07798]
* HEAR0533: putative Cation efflux system protein cusB precursor [K07798]
* HEAR1556: putative Cation efflux system protein cusB precursor [K07798]
* cusA1 (HEAR0534): Cation efflux system protein CusA [K07787]
* cusA2 (HEAR1555): Cation efflux system protein CusA [K07787]
* cusA3 (HEAR3243): Cation efflux system protein CusA [K07787]
* flhD (HEAR1294): Transcriptional activator FlhD [K02403]
* flhC (HEAR1295): Flagellar transcriptional activator FlhC [K02402]
* fliC (HEAR1866): flagellin [K02406]
* fliA (HEAR1314): RNA polymerase sigma factor for flagellar operon (Sigma-F factor) (Sigma-27) (Sigma-28) [K02405]
* motA1 (HEAR1297): Chemotaxis protein MotA (Motility protein A) [K02556]
* motA2 (HEAR1315): Motility protein A [K02556]
* kdpD (HEAR1623): Sensor protein KdpD [K07646; EC 2.7.13.3]
* kdpE (HEAR1622): KDP operon transcriptional regulatory protein KdpE [K07667]
* kdpA (HEAR1626): Potassium-transporting ATPase A chain (Potassium-translocating ATPase A chain) (ATP phosphohydrolase [potassium-transporting] A chain) (Potassium-binding and translocating subunit A) [K01546]
* kdpB (HEAR1625): Potassium-transporting ATPase B chain (Potassium-translocating ATPase B chain) (ATP phosphohydrolase [potassium-transporting] B chain) (Potassium-binding and translocating subunit B) [K01547; EC 7.2.2.6]
* kdpC (HEAR1624): Potassium-transporting ATPase C chain (Potassium-translocating ATPase C chain) (ATP phosphohydrolase [potassium-transporting] C chain) (Potassium-binding and translocating subunit C) [K01548]
* HEAR2631: Putative two-component sensor kinase [K07649; EC 2.7.13.3]
* Conserved hypothetical protein (HEAR0350): putative membrane protein [K07793]
* conserved hypothetical protein (HEAR0417): putative membrane protein [K07793]
* Conserved hypothetical protein (HEAR2728): putative membrane protein [K07793]
* HEAR2727: Conserved hypothetical membrane protein [K07794]
* conserved hypothetical protein (HEAR0416): putative membrane protein [K07794]
* conserved hypothetical protein (HEAR0349): putative membrane protein [K07794]
* conserved hypothetical protein (HEAR0348): putative exported protein [K07795]
* HEAR2726: Conserved hypothetical protein [K07795]
* conserved hypothetical protein (HEAR0415): putative exported protein [K07795]
* HEAR2911: Putative cytochrome oxidase assembly [K02259; EC 1.17.99.9]
* dnaA (HEAR0001): Chromosomal replication initiator protein DnaA [K02313]
* HEAR1716: Conserved hypothetical protein, putative D-alanyl-D-alanine carboxypeptidase [K07260; EC 3.4.17.14]
* HEAR1781: putative lyase, CitE-like [K01644; EC 4.1.3.34]
* HEAR1004: putative two-component system sensory histidine kinase [K08082; EC 2.7.13.3]
* HEAR1005: putative two component system response regulator (LytR/AlgR family) [K08083]
* HEAR1653: putative Nitrate/nitrite sensor protein narX [K07673; EC 2.7.13.3]
* narL (HEAR1654): nitrate/nitrite response regulator protein [K07684]
* narG (HEAR1662): Nitrate reductase, alpha subunit [K00370; EC 1.7.5.1, 1.7.99.-]
* narH (HEAR1661): Nitrate reductase, beta subunit [K00371; EC 1.7.5.1, 1.7.99.-]
* narI (HEAR1659): Nitrate reductase, gamma subunit [K00374; EC 1.7.5.1, 1.7.99.-]
* narJ (HEAR1660): Nitrate reductase, delta subunit [K00373]
* HEAR3333: Putative succinate dehydrogenase [K00244; EC 1.3.5.1]
* HEAR3327: Succinate dehydrogenase/fumarate reductase Fe-S protein subunit [K00245; EC 1.3.5.1]
* HEAR3328: Putative fumarate reductase respiratory complex transmembrane subunit [K00246]
* HEAR3329: Putative fumarate reductase [K00247]
* HEAR1862: Putative signal transduction histidine kinase [K07675; EC 2.7.13.3]
* vsrD1 (HEAR1863): Response regulator receiver, LuxR family [K07689]
* HEAR0023: putative bacterial secretion pathway protein [K02280]
* glnD (HEAR1333): [Protein-PII] uridylyltransferase (PII uridylyl-transferase) (Uridylyl-removing enzyme) (UTase) [K00990; EC 2.7.7.59]
* glnB (HEAR1015): Nitrogen regulatory protein P-II [K04751]
* HEAR1599: putative Nitrogen regulatory protein P-II, glnB-like [K04751]
* HEAR0524: putative Nitrogen regulatory protein P-II, glnB-like [K04751]
* glnL (HEAR0950): Nitrogen regulation protein NR(II) [K07708; EC 2.7.13.3]
* glnG (HEAR0951): Nitrogen regulation protein NR(I) [K07712]
* HEAR0131: putative two-component sensor kinase [K13598; EC 2.7.13.3]
* HEAR0130: putative two-component response regulator containing CheY-like receiver [K13599]
* phbA (HEAR0577): acetyl-CoA acetyltransferase (Acetoacetyl-CoA thiolase) [K00626; EC 2.3.1.9]
* HEAR3446: Putative regulatory lipoprotein [K08478]
* dctA (HEAR1386): Aerobic C4-dicarboxylate transport protein [K11103]
* HEAR2773: putative sensor kinase PilS-like [K02668; EC 2.7.13.3]
* pilR (HEAR2772): type 4 fimbriae expression regulatory protein [K02667]
* rpoN (HEAR3109): RNA polymerase, sigma 54 (sigma N) factor [K03092]
* HEAR2619: Putative fimbrial protein precursor (Pilin) PilA-like [K02650]
* cheR (HEAR1303): Chemotaxis protein methyltransferase [K00575; EC 2.1.1.80]
* HEAR3194: Putative methyl-accepting chemotaxis protein [K03406]
* HEAR3262: Methyl-accepting chemotaxis protein [K03406]
* HEAR2588: Putative methyl-accepting chemotaxis protein [K03406]
* HEAR3088: Methyl-accepting chemotaxis protein [K03406]
* HEAR0017: putative Methyl-accepting chemotaxis protein [K03406]
* HEAR1793: Putative chemotaxis sensory transducer precursor [K03406]
* tar3 (HEAR1068): Methyl-accepting chemotaxis protein II (MCP-II) (Aspartate chemoreceptor protein) [K03406]
* tar1 (HEAR0075): Methyl-accepting chemotaxis protein II [K03406, K05874]
* tar2 (HEAR0654): methyl-accepting chemotaxis protein II, probable aspartate sensor [K05874]
* aer (HEAR0449): Aerotaxis receptor [K03776]
* cheW3 (HEAR2589): Chemotaxis protein CheW [K03408]
* cheW2 (HEAR1302): Chemotaxis protein CheW [K03408]
* cheW4 (HEAR3089): Chemotaxis protein CheW [K03408]
* cheW1 (HEAR0076): Chemotaxis protein CheW [K03408]
* cheA (HEAR1301): Chemotaxis protein CheA [K03407; EC 2.7.13.3]
* HEAR0952: putative chemotaxis protein CheA [K03407; EC 2.7.13.3]
* cheY (HEAR1307): Chemotaxis protein CheY [K03413]
* HEAR1300: Putative chemotaxis protein CheY [K03413]
* cheB (HEAR1305): Chemotaxis response regulator protein-glutamate methylesterase [K03412; EC 3.1.1.61, 3.5.1.44]
* HEAR0155: CheW-like protein [K03415]
* HEAR2744: Putative twitching motility transmembrane protein PilJ-like [K02660]
* HEAR2745: putative chemotaxis signal transduction protein CheW-like, putative PilI [K02659]
* HEAR2743: Putative chemotaxis protein histidine kinase [K06596]
* pilG (HEAR2747): Type IV pilus response regulator PilG [K02657]
* pilH (HEAR2746): Twitching motility two-component response regulator transcription regulator protein PilH [K02658]
* HEAR0412: putative C4-dicarboxylate sensor protein DctS [K11711; EC 2.7.13.3]
* dctR (HEAR0411): C4-dicarboxylate transport transcriptional regulatory protein DctR [K11712]
* dctP (HEAR0413): C4-dicarboxylate-binding periplasmic protein [K11688]
* HEAR1468: Putative TRAP dicarboxylate transporter, DctM subunit [K11690]
* gltL (HEAR0228): Glutamate/aspartate transport ATP-binding protein gltL [K10004; EC 7.4.2.1]
* gltK (HEAR0227): Glutamate/aspartate transport system permease protein gltK [K10002]
* gltJ (HEAR0226): Glutamate/aspartate transport system permease protein gltJ [K10003]
* gltI (HEAR0225): Glutamate/aspartate periplasmic binding protein precursor [K10001]
* HEAR2697: Putative two-component sensor histidine kinase [K15011; EC 2.7.13.3]
* HEAR2696: Putative two-component response regulator [K15012]
* petA (HEAR3052): Ubiquinol-cytochrome c reductase iron-sulfur subunit (Rieske iron-sulfur protein) (RISP) [K00411; EC 7.1.1.8]
* petB (HEAR3051): Cytochrome b [K00412]
* petC (HEAR3050): Cytochrome c1 precursor [K00413]
* HEAR0823: Cytochrome c2 [K08738]
* HEAR1482: Cytochrome c [K08738]
* nirM (HEAR0737): Cytochrome c-551 precursor (Cytochrome c551) (Cytochrome C8) [K08738]
* aoxD (HEAR0476): Cytochrome c-552 precursor (Cytochrome c552) [K08738]
* fixN (HEAR1644): Cytochrome c oxidase cbb3-type, subunit 1 [K00404; EC 7.1.1.9]
* fixO (HEAR1643): Cytochrome c oxidase cbb3-type, monoheme subunit [K00405]
* HEAR1642: putative Cytochrome c oxidase cbb3-type, subunit III (CcoQ) [K00407]
* HEAR3246: Putative cytochrome c [K00406]
* ccoP (HEAR1641): Cytochrome c oxidase cbb3-type, subunit III [K00406]
* cydA (HEAR1374): Cytochrome d ubiquinol oxidase subunit 1 (Cytochrome d ubiquinol oxidase subunit I) (Cytochrome bd-I oxidase subunit I) [K00425; EC 7.1.1.7]
* cydB (HEAR1375): Cytochrome d ubiquinol oxidase subunit 2 (Cytochrome d ubiquinol oxidase subunit II) (Cytochrome bd-I oxidase subunit II) [K00426; EC 7.1.1.7]
* HEAR1376: Conserved hypothetical protein [K00424; EC 7.1.1.7]
* HEAR2710: Putative type I secretion outer membrane efflux TolC protein [K12340]
* HEAR0714: putative polysaccharide export protein [K01991]
* capG (HEAR1148): Capsular polysaccharide synthesis enzyme Cap5G [K01791; EC 5.1.3.14]
* HEAR0294: Putative signal transduction histidine kinase [K20974; EC 2.7.13.3]
* aoxS (HEAR0482): Signal transduction protein involved in AoxAB regulation (AoxS) [K20974; EC 2.7.13.3]
* HEAR1903: putative negative regulator of flagellin synthesis (Anti-sigma-28 factor) FlgM-like [K02398]

Name of this pathway: Two-component system - Herminiimonas arsenicoxydans
KEGG pathway har02020
Class: Environmental Information Processing > Signal transduction

Two-component signal transduction systems enable bacteria to sense, respond, and adapt to changes in their environment or in their intracellular state. Each two-component system consists of a sensor protein-histidine kinase (HK) and a response regulator (RR). In the prototypical two-component pathway, the sensor HK phosphorylates its own conserved His residue in response to a signal(s) in the environment. Subsequently, the phosphoryl group of HK is transferred onto a specific Asp residue on the RR. The activated RR can then effect changes in cellular physiology, often by regulating gene expression. Two-component pathways thus often enable cells to sense and respond to stimuli by inducing changes in transcription.
